One subsystem of EMBL GEMs Corynebacterium crudilactis JZ16, a genome-scale metabolic model of Corynebacterium crudilactis JZ16: 87 reactions and 63 genes.
The model file names no subsystems; reactions are grouped by the subsystem or pathway that their identifiers have in BiGG, VMH, KEGG or MetaCyc, so a group may be only a fragment of its pathway.

1. 2  hydroxymethyl phenol transport inout via proton symport
   H+ [extracellular space] + 2 Hydroxymethyl phenol [extracellular space] ⇌ H+ [cytosol] + 2 Hydroxymethyl phenol [cytosol]

2. 2 Phosphoglycolate transport inout via proton symport
   H+ [extracellular space] + 2-Phosphoglycolate [extracellular space] ⇌ 2-Phosphoglycolate [cytosol] + H+ [cytosol]

3. 5 Methylthio D ribose transport inout via proton symport
   5-Methylthio-D-ribose [extracellular space] + H+ [extracellular space] ⇌ 5-Methylthio-D-ribose [cytosol] + H+ [cytosol]

4. ACYSBMNt
   Acetyl-cystine-bimane [cytosol] ⇌ Acetyl-cystine-bimane [extracellular space]

5. L-arabinose transport via ABC system, EC 3.6.3.17
   ATP [cytosol] + H2O [cytosol] + L-Arabinose [extracellular space] → ADP [cytosol] + L-Arabinose [cytosol] + H+ [cytosol] + Phosphate [cytosol]
   Genes: WP_066567507.1

6. L-arabinose transport via proton symport
   L-Arabinose [extracellular space] + H+ [extracellular space] ⇌ L-Arabinose [cytosol] + H+ [cytosol]
   Genes: WP_066563970.1 or WP_074025517.1

7. Arbutin transport via PEPPyr PTS
   Phosphoenolpyruvate [cytosol] + Arbutin [extracellular space] → Arbutin 6-phosphate [cytosol] + Pyruvate [cytosol]
   Genes: WP_066566079.1 and WP_066566088.1 and WP_066568189.1

8. L aspartate reversible transport via proton symport
   L-Aspartate [extracellular space] + H+ [extracellular space] ⇌ L-Aspartate [cytosol] + H+ [cytosol]
   Genes: WP_066567771.1

9. Beta Alanine transport in via proton symport
   Beta-Alanine [extracellular space] + H+ [extracellular space] → Beta-Alanine [cytosol] + H+ [cytosol]
   Genes: WP_066565189.1

10. BMNt
   Bimane [cytosol] ⇌ Bimane [extracellular space]

11. Cadmium transport out via ABC system, EC 3.6.3.46
   ATP [cytosol] + Cadmium [cytosol] + H2O [cytosol] → ADP [cytosol] + H+ [cytosol] + Phosphate [cytosol] + Cadmium [extracellular space]
   Genes: WP_066565249.1

12. Cadminum transport out via antiport
   Cadmium [cytosol] + H+ [extracellular space] + Potassium [extracellular space] → H+ [cytosol] + Potassium [cytosol] + Cadmium [extracellular space]
   Genes: WP_066565327.1

13. Citrate transport in via Mg complex
   Citrate [extracellular space] + H+ [extracellular space] + Magnesium [extracellular space] → Citrate [cytosol] + H+ [cytosol] + Magnesium [cytosol]
   Genes: WP_099092698.1

14. Citrate transport in via Mn complex
   Citrate [extracellular space] + H+ [extracellular space] + Mn2+ [extracellular space] → Citrate [cytosol] + H+ [cytosol] + Mn2+ [cytosol]
   Genes: WP_099092698.1

15. Citrate transport in via Ni complex
   Citrate [extracellular space] + H+ [extracellular space] + Nickel [extracellular space] → Citrate [cytosol] + H+ [cytosol] + Nickel [cytosol]
   Genes: WP_099092698.1

16. Citrate transport in via Ca complex
   Calcium [extracellular space] + Citrate [extracellular space] + H+ [extracellular space] → Calcium [cytosol] + Citrate [cytosol] + H+ [cytosol]
   Genes: WP_066567154.1 or WP_099092698.1

17. Chloride transport via proton antiport (2:1) (periplasm)
   H+ [cytosol] + 2 Chloride [extracellular space] ⇌ 2 Chloride [cytosol] + H+ [extracellular space]

18. Cytidine transport in via proton symport
   Cytidine [extracellular space] + H+ [extracellular space] → Cytidine [cytosol] + H+ [cytosol]

19. Diacetyl transport out via proton antiport
   H+ [extracellular space] + Diacetyl [cytosol] → H+ [cytosol] + Diacetyl [extracellular space]

20. D-alanine transport via proton symport
   D-Alanine [extracellular space] + H+ [extracellular space] ⇌ D-Alanine [cytosol] + H+ [cytosol]
   Genes: WP_066563681.1 or WP_074025386.1

21. D-serine transport via proton symport
   H+ [extracellular space] + D-Serine [extracellular space] ⇌ H+ [cytosol] + D-Serine [cytosol]
   Genes: WP_074025386.1

22. D-fructose transport via PEP:Pyr PTS
   Phosphoenolpyruvate [cytosol] + D-Fructose [extracellular space] → D-Fructose 1-phosphate [cytosol] + Pyruvate [cytosol]
   Genes: WP_066566085.1 or (WP_066566079.1 and WP_066566085.1) or (WP_066566079.1 and WP_066566085.1 and WP_066566088.1)

23. Fumarate reversible transport via symport
   Fumarate [extracellular space] + H+ [extracellular space] ⇌ Fumarate [cytosol] + H+ [cytosol]
   Genes: WP_074025620.1

24. D galactose transport in via proton symport
   D-Galactose [extracellular space] + H+ [extracellular space] → D-Galactose [cytosol] + H+ [cytosol]
   Genes: WP_066563970.1

25. Galactitol transport via PEP:Pyr PTS
   Phosphoenolpyruvate [cytosol] + Galactitol [extracellular space] → Galactitol 1-phosphate [cytosol] + Pyruvate [cytosol]

26. D-galacturonate transport via proton symport, reversible
   D-Galacturonate [extracellular space] + H+ [extracellular space] ⇌ D-Galacturonate [cytosol] + H+ [cytosol]
   Genes: WP_066568571.1

27. D-glucose transport via ABC system, EC 3.6.3.17
   ATP [cytosol] + H2O [cytosol] + D-Glucose [extracellular space] → ADP [cytosol] + D-Glucose [cytosol] + H+ [cytosol] + Phosphate [cytosol]
   Genes: WP_065366696.1 and WP_066564892.1 and WP_066567481.1

28. D gluconate transport via proton symport
   H+ [extracellular space] + D Gluconate [extracellular space] → H+ [cytosol] + D Gluconate [cytosol]
   Genes: WP_066568845.1

29. D-gluconate transport via proton symport, reversible
   D-Gluconate [extracellular space] + H+ [extracellular space] ⇌ D-Gluconate [cytosol] + H+ [cytosol]
   Genes: WP_066568713.1 or WP_066568845.1

30. D-glucuronate transport via proton symport, reversible
   D-Glucuronate [extracellular space] + H+ [extracellular space] ⇌ D-Glucuronate [cytosol] + H+ [cytosol]
   Genes: WP_066568571.1 or WP_082868762.1

31. L-glutamine transport via ABC system, EC 3.6.3.21
   ATP [cytosol] + H2O [cytosol] + L-Glutamine [extracellular space] → ADP [cytosol] + L-Glutamine [cytosol] + H+ [cytosol] + Phosphate [cytosol]
   Genes: WP_066566127.1 and WP_066566133.1 and WP_066568321.1 and WP_074025616.1

32. L-glutamate transport via ABC system, EC 3.6.3.21
   ATP [cytosol] + H2O [cytosol] + L-Glutamate [extracellular space] → ADP [cytosol] + L-Glutamate [cytosol] + H+ [cytosol] + Phosphate [cytosol]
   Genes: WP_066565399.1 and WP_066565401.1

33. L glutamate transport via proton symport  reversible
   L-Glutamate [extracellular space] + H+ [extracellular space] ⇌ L-Glutamate [cytosol] + H+ [cytosol]
   Genes: WP_066567771.1

34. Na+/glutamate symport
   L-Glutamate [extracellular space] + Sodium [extracellular space] → L-Glutamate [cytosol] + Sodium [cytosol]
   Genes: WP_066567771.1

35. Glycine betaine transport via proton symport, reversible
   Glycine betaine [extracellular space] + H+ [extracellular space] ⇌ Glycine betaine [cytosol] + H+ [cytosol]
   Genes: WP_074025585.1

36. Sn-Glycerol 3-phosphate transport via ABC system, EC 3.6.3.20
   ATP [cytosol] + H2O [cytosol] + Glycerol 3-phosphate [extracellular space] → ADP [cytosol] + Glycerol 3-phosphate [cytosol] + H+ [cytosol] + Phosphate [cytosol]
   Genes: WP_066565437.1 and WP_066565438.1 and WP_066565439.1 and WP_074025600.1

37. Hexadecanoate transport via proton symport
   H+ [periplasm] + Hexadecanoate (n-C16:0) [periplasm] → H+ [cytosol] + Hexadecanoate (n-C16:0) [cytosol]
   Genes: WP_066564045.1

38. Hexanesulfonate transport via ABC system
   ATP [cytosol] + H2O [cytosol] + Hexanesulfonate [extracellular space] → ADP [cytosol] + H+ [cytosol] + Phosphate [cytosol] + Hexanesulfonate [cytosol]

39. Mercury transport
   Hg2+ [extracellular space] ⇌ Hg2+ [cytosol]
   Genes: WP_066569203.1

40. Ydroxyphenylacetate transport in via proton symporter
   H+ [extracellular space] + 4-Hydroxyphenylacetate [extracellular space] ⇌ H+ [cytosol] + 4-Hydroxyphenylacetate [cytosol]

41. Hydroquinone transport inout via proton symport
   H+ [extracellular space] + Hydroquinone [extracellular space] ⇌ H+ [cytosol] + Hydroquinone [cytosol]

42. Isocitrate transport in via Mg complex
   H+ [extracellular space] + Magnesium [extracellular space] + Isocitrate [extracellular space] → H+ [cytosol] + Isocitrate [cytosol] + Magnesium [cytosol]
   Genes: WP_099092698.1

43. L isoleucine reversible transport via proton symport
   H+ [extracellular space] + L-Isoleucine [extracellular space] ⇌ H+ [cytosol] + L-Isoleucine [cytosol]
   Genes: WP_074025508.1

44. Inositol transport in via proton symport
   H+ [extracellular space] + Myo-Inositol [extracellular space] ⇌ H+ [cytosol] + Myo-Inositol [cytosol]
   Genes: WP_066563573.1

45. L leucine reversible transport via proton symport
   H+ [extracellular space] + L-Leucine [extracellular space] ⇌ H+ [cytosol] + L-Leucine [cytosol]
   Genes: WP_074025508.1

46. L LACt3
   L-Lactate [cytosol] + H+ [extracellular space] → H+ [cytosol] + L-Lactate [extracellular space]
   Genes: WP_066569062.1

47. D malate transport in via proton symport
   H+ [extracellular space] + D-Malate [extracellular space] → H+ [cytosol] + D-Malate [cytosol]

48. L malate reversible transport via proton symport
   H+ [extracellular space] + L-Malate [extracellular space] ⇌ H+ [cytosol] + L-Malate [cytosol]
   Genes: WP_074025620.1

49. Maltose transport via ABC system, EC 3.6.3.19
   ATP [cytosol] + H2O [cytosol] + Maltose [extracellular space] → ADP [cytosol] + H+ [cytosol] + Maltose [cytosol] + Phosphate [cytosol]
   Genes: WP_065366696.1 and WP_066564892.1 and WP_066567481.1

50. MALTHPabc
   ATP [cytosol] + H2O [cytosol] + Maltoheptaose [extracellular space] → ADP [cytosol] + H+ [cytosol] + Maltoheptaose [cytosol] + Phosphate [cytosol]
   Genes: WP_065366696.1 and WP_066564892.1 and WP_066567481.1

51. L-methionine transport via ABC system
   ATP [cytosol] + H2O [cytosol] + L-Methionine [extracellular space] → ADP [cytosol] + H+ [cytosol] + L-Methionine [cytosol] + Phosphate [cytosol]
   Genes: WP_066564761.1 and WP_066568489.1 and WP_074025392.1

52. Magnesium transport in/out via permease (no H+)
   Magnesium [extracellular space] → Magnesium [cytosol]
   Genes: WP_066563259.1 or WP_066563709.1 or WP_066565205.1

53. Mannitol transport via PEP:Pyr PTS
   Phosphoenolpyruvate [cytosol] + D-Mannitol [extracellular space] → D-Mannitol 1-phosphate [cytosol] + Pyruvate [cytosol]
   Genes: WP_066566079.1 and WP_066566088.1 and WP_066566971.1

54. Methanesulfonate transport via ABC system
   ATP [cytosol] + H2O [cytosol] + Methanesulfonate [extracellular space] → ADP [cytosol] + H+ [cytosol] + Methanesulfonate [cytosol] + Phosphate [cytosol]

55. Nitrite transport in via proton symport, reversible
   H+ [extracellular space] + Nitrite [extracellular space] ⇌ H+ [cytosol] + Nitrite [cytosol]

56. O-antigen unit (O5) translocase
   H+ [periplasm] + Undecaprenyl diphosphate galactose-rhamnose-mannose-abequose-acetyl [cytosol] → H+ [cytosol] + Undecaprenyl diphosphate galactose-rhamnose-mannose-abequose-acetyl [periplasm]

57. O-antigen unit (O5) translocase
   Undecaprenyl diphosphate galactose-rhamnose-mannose-abequose-acetyl [periplasm] → Undecaprenyl diphosphate galactose-rhamnose-mannose-abequose-acetyl [extracellular space]

58. Pdima translocase
   Phthiocerol dimycocerosate A (Mtb) [cytosol] → Phthiocerol dimycocerosate A (Mtb) [extracellular space]

59. Phosphate transport via ABC system, EC 3.6.3.27
   ATP [cytosol] + H2O [cytosol] + Phosphate [extracellular space] → ADP [cytosol] + H+ [cytosol] + 2 Phosphate [cytosol]
   Genes: WP_066567834.1

60. Phosphate transport in/out via three Na+ symporter
   3 Sodium [extracellular space] + Phosphate [extracellular space] → 3 Sodium [cytosol] + Phosphate [cytosol]
   Genes: WP_082868816.1

61. Raffinose transport in via proton symport
   H+ [extracellular space] + Raffinose [extracellular space] → H+ [cytosol] + Raffinose [cytosol]

62. Salicin transport via PEP:Pyr PTS
   Phosphoenolpyruvate [cytosol] + Salicin [extracellular space] → Pyruvate [cytosol] + Salicin 6-phosphate [cytosol]
   Genes: WP_066566079.1 and WP_066566088.1 and WP_066568189.1

63. L serine reversible transport via proton symport
   H+ [extracellular space] + L-Serine [extracellular space] ⇌ H+ [cytosol] + L-Serine [cytosol]
   Genes: WP_074025386.1

64. SKMt2
   H+ [extracellular space] + Shikimate [extracellular space] ⇌ H+ [cytosol] + Shikimate [cytosol]
   Genes: WP_066565634.1

65. Sulfate transport in via proton symport
   H+ [extracellular space] + Sulfate [extracellular space] → H+ [cytosol] + Sulfate [cytosol]
   Genes: WP_066569684.1 or WP_074025583.1

66. Sulfur diffusion
   Sulfur [extracellular space] ⇌ Sulfur [cytosol]
   Genes: none (spontaneous)

67. Sucrose transport via PEP:Pyr PTS
   Phosphoenolpyruvate [cytosol] + Sucrose [extracellular space] → Pyruvate [cytosol] + Sucrose 6-phosphate [cytosol]
   Genes: WP_066567991.1

68. Sulfate transport via ABC system, EC 3.6.3.25
   ATP [cytosol] + H2O [cytosol] + Sulfate [extracellular space] → ADP [cytosol] + H+ [cytosol] + Phosphate [cytosol] + Sulfate [cytosol]
   Genes: WP_066565146.1

69. Tartrate/succinate antiporter
   Succinate [cytosol] + L-tartrate [extracellular space] ⇌ L-tartrate [cytosol] + Succinate [extracellular space]
   Genes: WP_066563581.1

70. Taurine transport via ABC system, EC 3.6.3.36
   ATP [cytosol] + H2O [cytosol] + Taurine [extracellular space] → ADP [cytosol] + H+ [cytosol] + Phosphate [cytosol] + Taurine [cytosol]

71. L threonine reversible transport via proton symport
   H+ [extracellular space] + L-Threonine [extracellular space] ⇌ H+ [cytosol] + L-Threonine [cytosol]
   Genes: WP_066569914.1

72. Trehalose  transport via ABC system
   ATP [cytosol] + H2O [cytosol] + Trehalose [extracellular space] → ADP [cytosol] + H+ [cytosol] + Phosphate [cytosol] + Trehalose [cytosol]
   Genes: WP_065366696.1 and WP_066564892.1 and WP_066567481.1

73. Thiosulfate transport via ABC system, EC 3.6.3.25
   ATP [cytosol] + H2O [cytosol] + Thiosulfate [extracellular space] → ADP [cytosol] + H+ [cytosol] + Phosphate [cytosol] + Thiosulfate [cytosol]
   Genes: WP_066565146.1

74. Uracil transport in via proton symport
   H+ [extracellular space] + Uracil [extracellular space] → H+ [cytosol] + Uracil [cytosol]
   Genes: WP_066566094.1

75. Urate permease
   H+ [extracellular space] + Urate [extracellular space] ⇌ H+ [cytosol] + Urate [cytosol]
   Genes: WP_066567268.1

76. L valine reversible transport via proton symport
   H+ [extracellular space] + L-Valine [extracellular space] ⇌ H+ [cytosol] + L-Valine [cytosol]
   Genes: WP_074025508.1

77. Xanthine transport in via proton symport
   H+ [extracellular space] + Xanthine [extracellular space] → H+ [cytosol] + Xanthine [cytosol]
   Genes: WP_066567268.1

78. D-xylose transport via ABC system
   ATP [cytosol] + H2O [cytosol] + D-Xylose [extracellular space] → ADP [cytosol] + H+ [cytosol] + Phosphate [cytosol] + D-Xylose [cytosol]
   Genes: WP_065366696.1 and WP_066564892.1 and WP_066567481.1

79. D-xylose transport in via proton symport
   H+ [extracellular space] + D-Xylose [extracellular space] → H+ [cytosol] + D-Xylose [cytosol]
   Genes: WP_066563970.1

80. Citrate transport in via Co complex
   Citrate [extracellular space] + Co2+ [extracellular space] + H+ [extracellular space] → Citrate [cytosol] + Co2+ [cytosol] + H+ [cytosol]
   Genes: WP_099092698.1

81. Cobalt (Co+2) transport via diffusion (extracellular to cytoplasm)
   Co2+ [cytosol] ⇌ Co2+ [extracellular space]
   Genes: WP_066563259.1

82. Citrate transport in via Zn complex
   Citrate [extracellular space] + H+ [extracellular space] + Zinc [extracellular space] → Citrate [cytosol] + H+ [cytosol] + Zinc [cytosol]
   Genes: WP_099092698.1

83. Zinc transport out via antiport
   Zinc [cytosol] + H+ [extracellular space] + Potassium [extracellular space] → H+ [cytosol] + Potassium [cytosol] + Zinc [extracellular space]
   Genes: WP_066565327.1

84. Copper transport via ABC system, EC 3.6.3.4
   ATP [cytosol] + H2O [cytosol] + Cu2+ [extracellular space] → ADP [cytosol] + Cu2+ [cytosol] + H+ [cytosol] + Phosphate [cytosol]
   Genes: WP_066564176.1

85. Copper export via ATPase, EC 3.6.3.4
   ATP [cytosol] + Cu2+ [cytosol] + H2O [cytosol] → ADP [cytosol] + H+ [cytosol] + Phosphate [cytosol] + Cu2+ [extracellular space]
   Genes: WP_066564176.1 or WP_066567586.1

86. D-ribose transport via ABC system, EC 3.6.3.17
   ATP [cytosol] + H2O [cytosol] + D-Ribose [extracellular space] → ADP [cytosol] + H+ [cytosol] + Phosphate [cytosol] + D-Ribose [cytosol]
   Genes: (WP_065366696.1 and WP_066564892.1 and WP_066567481.1) or (WP_066565307.1 and WP_066565308.1 and WP_066565311.1 and WP_074025594.1)

87. D ribose transport out via ABC system
   ATP [cytosol] + H2O [cytosol] + D-Ribose [cytosol] → ADP [cytosol] + H+ [cytosol] + Phosphate [cytosol] + D-Ribose [extracellular space]
   Genes: WP_066565307.1 and WP_066565308.1 and WP_066565311.1 and WP_074025594.1

Genes: WP_066567507.1, WP_066563970.1, WP_074025517.1, WP_066566079.1, WP_066566088.1, WP_066568189.1, WP_066567771.1, WP_066565189.1, WP_066565249.1, WP_066565327.1, WP_099092698.1, WP_066567154.1, WP_066563259.1, WP_066564176.1, WP_066567586.1, WP_066563681.1, WP_074025386.1, WP_066566085.1, WP_074025620.1, WP_066568571.1, WP_065366696.1, WP_066564892.1, WP_066567481.1, WP_066568845.1, WP_066568713.1, WP_082868762.1, WP_066566127.1, WP_066566133.1, WP_066568321.1, WP_074025616.1, WP_066565399.1, WP_066565401.1, WP_074025585.1, WP_066565437.1, WP_066565438.1, WP_066565439.1, WP_074025600.1, WP_066564045.1, WP_066569203.1, WP_074025508.1, WP_066563573.1, WP_066569062.1, WP_066564761.1, WP_066568489.1, WP_074025392.1, WP_066563709.1, WP_066565205.1, WP_066566971.1, WP_066567834.1, WP_082868816.1, WP_066565307.1, WP_066565308.1, WP_066565311.1, WP_074025594.1, WP_066565634.1, WP_066569684.1, WP_074025583.1, WP_066567991.1, WP_066565146.1, WP_066563581.1, WP_066569914.1, WP_066566094.1, WP_066567268.1

Subsystem: Transport